Cell Envelope Biosynthesis in Tepidicaulis marinus MA2
Subsystem of EMBL GEMs Tepidicaulis marinus MA2, a genome-scale metabolic model of Tepidicaulis marinus MA2. It holds 116 reactions and 43 genes.
The model file names no subsystems; reactions are grouped by the subsystem or pathway that their identifiers have in BiGG, VMH, KEGG or MetaCyc, so a group may be only a fragment of its pathway.

reaction | equation | compartment | EC | gene rule | PMID
3-oxoacyl-[acyl-carrier-protein] reductase (n-C4:0) | Acetoacetyl-ACP + H+ + NADPH <=> (3R)-3-Hydroxyacyl-[acyl-carrier protein] + NADP+ | cytosol | 1.1.1.100 | WP_045441575.1 or WP_045443187.1 or WP_045444332.1 or WP_045445652.1 or WP_045446902.1 or WP_045448283.1 | -
3-hydroxyacyl-[acyl-carrier-protein] dehydratase (n-C4:0) | (3R)-3-Hydroxyacyl-[acyl-carrier protein] => But-2-enoyl-[acyl-carrier protein] + H2O | cytosol | 4.2.1.58 | WP_045442035.1 or WP_045443952.1 | -
Enoyl-[acyl-carrier-protein] reductase (NADH) (n-C4:0) | But-2-enoyl-[acyl-carrier protein] + H+ + NADH => Butyryl-ACP (n-C4:0ACP) + NAD+ | cytosol | 2.3.1.- | WP_045442031.1 or WP_045447251.1 | -
3-oxoacyl-[acyl-carrier-protein] synthase (n-C6:0) | Butyryl-ACP (n-C4:0ACP) + H+ + Malonyl-[acyl-carrier protein] => 3-Oxohexanoyl-[acyl-carrier protein] + Acyl carrier protein + CO2 | cytosol | 2.3.1.86 | WP_045442033.1 or WP_045442778.1 or WP_045444328.1 or WP_045449821.1 | -
3-oxoacyl-[acyl-carrier-protein] reductase (n-C6:0) | 3-Oxohexanoyl-[acyl-carrier protein] + H+ + NADPH <=> (R)-3-Hydroxyhexanoyl-[acyl-carrier protein] + NADP+ | cytosol | 2.3.1.86 | WP_045441575.1 or WP_045443187.1 or WP_045444332.1 or WP_045445652.1 or WP_045446902.1 or WP_045448283.1 | -
3-hydroxyacyl-[acyl-carrier-protein] dehydratase (n-C6:0) | (R)-3-Hydroxyhexanoyl-[acyl-carrier protein] => H2O + Trans-Hex-2-enoyl-[acyl-carrier protein] | cytosol | 4.2.1.59 | WP_045442035.1 or WP_045443952.1 | -
Enoyl-[acyl-carrier-protein] reductase (NADH) (n-C6:0) | H+ + NADH + Trans-Hex-2-enoyl-[acyl-carrier protein] => Hexanoyl-ACP (n-C6:0ACP) + NAD+ | cytosol | 2.3.1.- | WP_045442031.1 or WP_045447251.1 | -
3-oxoacyl-[acyl-carrier-protein] synthase (n-C8:0) | H+ + Hexanoyl-ACP (n-C6:0ACP) + Malonyl-[acyl-carrier protein] => 3-Oxooctanoyl-[acyl-carrier protein] + Acyl carrier protein + CO2 | cytosol | 2.3.1.86 | WP_045442033.1 or WP_045442778.1 or WP_045444328.1 or WP_045449821.1 | -
3-oxoacyl-[acyl-carrier-protein] reductase (n-C8:0) | 3-Oxooctanoyl-[acyl-carrier protein] + H+ + NADPH <=> (R)-3-Hydroxyoctanoyl-[acyl-carrier protein] + NADP+ | cytosol | 2.3.1.86 | WP_045441575.1 or WP_045443187.1 or WP_045444332.1 or WP_045445652.1 or WP_045446902.1 or WP_045448283.1 | -
3-hydroxyacyl-[acyl-carrier-protein] dehydratase (n-C8:0) | (R)-3-Hydroxyoctanoyl-[acyl-carrier protein] => H2O + Trans-Oct-2-enoyl-[acyl-carrier protein] | cytosol | 4.2.1.59 | WP_045442035.1 or WP_045443952.1 | -
Enoyl-[acyl-carrier-protein] reductase (NADH) (n-C8:0) | H+ + NADH + Trans-Oct-2-enoyl-[acyl-carrier protein] => NAD+ + Octanoyl-ACP (n-C8:0ACP) | cytosol | 2.3.1.- | WP_045442031.1 or WP_045447251.1 | -
3-oxoacyl-[acyl-carrier-protein] synthase (n-C10:0) | H+ + Malonyl-[acyl-carrier protein] + Octanoyl-ACP (n-C8:0ACP) => 3-Oxodecanoyl-[acyl-carrier protein] + Acyl carrier protein + CO2 | cytosol | 2.3.1.86 | WP_045442033.1 or WP_045442778.1 or WP_045444328.1 or WP_045449821.1 | -
3-oxoacyl-[acyl-carrier-protein] reductase (n-C10:0) | 3-Oxodecanoyl-[acyl-carrier protein] + H+ + NADPH <=> (R)-3-Hydroxydecanoyl-[acyl-carrier protein] + NADP+ | cytosol | 2.3.1.86 | WP_045441575.1 or WP_045443187.1 or WP_045444332.1 or WP_045445652.1 or WP_045446902.1 or WP_045448283.1 | -
3-hydroxyacyl-[acyl-carrier-protein] dehydratase (n-C10:0) | (R)-3-Hydroxydecanoyl-[acyl-carrier protein] => H2O + Trans-Dec-2-enoyl-[acyl-carrier protein] | cytosol | 4.2.1.59 | WP_045442035.1 or WP_045443952.1 | -
Enoyl-[acyl-carrier-protein] reductase (NADH) (n-C10:0) | H+ + NADH + Trans-Dec-2-enoyl-[acyl-carrier protein] => Decanoyl-ACP (n-C10:0ACP) + NAD+ | cytosol | 2.3.1.- | WP_045442031.1 or WP_045447251.1 | -
3-oxoacyl-[acyl-carrier-protein] synthase (n-C12:0) | Decanoyl-ACP (n-C10:0ACP) + H+ + Malonyl-[acyl-carrier protein] => 3-Oxododecanoyl-[acyl-carrier protein] + Acyl carrier protein + CO2 | cytosol | 2.3.1.86 | WP_045442033.1 or WP_045442778.1 or WP_045444328.1 or WP_045449821.1 | -
3-oxoacyl-[acyl-carrier-protein] reductase (n-C12:0) | 3-Oxododecanoyl-[acyl-carrier protein] + H+ + NADPH <=> (R)-3-Hydroxydodecanoyl-[acyl-carrier protein] + NADP+ | cytosol | 2.3.1.86 | WP_045441575.1 or WP_045443187.1 or WP_045444332.1 or WP_045445652.1 or WP_045446902.1 or WP_045448283.1 | -
3-hydroxyacyl-[acyl-carrier-protein] dehydratase (n-C12:0) | (R)-3-Hydroxydodecanoyl-[acyl-carrier protein] => H2O + Trans-Dodec-2-enoyl-[acyl-carrier protein] | cytosol | 4.2.1.59 | WP_045442035.1 or WP_045443952.1 | -
Enoyl-[acyl-carrier-protein] reductase (NADH) (n-C12:0) | H+ + NADH + Trans-Dodec-2-enoyl-[acyl-carrier protein] => Dodecanoyl-ACP (n-C12:0ACP) + NAD+ | cytosol | 2.3.1.- | WP_045442031.1 or WP_045447251.1 | -
3-oxoacyl-[acyl-carrier-protein] synthase (n-C14:0) | Dodecanoyl-ACP (n-C12:0ACP) + H+ + Malonyl-[acyl-carrier protein] => 3-Oxotetradecanoyl-[acyl-carrier protein] + Acyl carrier protein + CO2 | cytosol | 2.3.1.86 | WP_045442033.1 or WP_045442778.1 or WP_045444328.1 or WP_045449821.1 | -
3-oxoacyl-[acyl-carrier-protein] reductase (n-C14:0) | 3-Oxotetradecanoyl-[acyl-carrier protein] + H+ + NADPH <=> (R)-3-Hydroxytetradecanoyl-[acyl-carrier protein] + NADP+ | cytosol | 2.3.1.86 | WP_045441575.1 or WP_045443187.1 or WP_045444332.1 or WP_045445652.1 or WP_045446902.1 or WP_045448283.1 | -
3-hydroxyacyl-[acyl-carrier-protein] dehydratase (n-C14:0) | (R)-3-Hydroxytetradecanoyl-[acyl-carrier protein] => H2O + Trans-Tetradec-2-enoyl-[acyl-carrier protein] | cytosol | 4.2.1.59 | WP_045442035.1 or WP_045443952.1 | -
Enoyl-[acyl-carrier-protein] reductase (NADH) (n-C14:0) | H+ + NADH + Trans-Tetradec-2-enoyl-[acyl-carrier protein] => Myristoyl-ACP (n-C14:0ACP) + NAD+ | cytosol | 2.3.1.- | WP_045442031.1 or WP_045447251.1 | -
3-oxoacyl-[acyl-carrier-protein] synthase (n-C16:0) | H+ + Malonyl-[acyl-carrier protein] + Myristoyl-ACP (n-C14:0ACP) => 3-Oxohexadecanoyl-[acyl-carrier protein] + Acyl carrier protein + CO2 | cytosol | 2.3.1.86 | WP_045442033.1 or WP_045442778.1 or WP_045444328.1 or WP_045449821.1 | -
3-oxoacyl-[acyl-carrier-protein] reductase (n-C16:0) | 3-Oxohexadecanoyl-[acyl-carrier protein] + H+ + NADPH <=> R-3-hydroxypalmitoyl-[acyl-carrier protein] + NADP+ | cytosol | 2.3.1.86 | WP_045441575.1 or WP_045443187.1 or WP_045444332.1 or WP_045445652.1 or WP_045446902.1 or WP_045448283.1 | -
3-hydroxyacyl-[acyl-carrier-protein] dehydratase (n-C16:0) | R-3-hydroxypalmitoyl-[acyl-carrier protein] => H2O + Trans-Hexadec-2-enoyl-[acyl-carrier protein] | cytosol | 4.2.1.59 | WP_045442035.1 or WP_045443952.1 | -
Enoyl-[acyl-carrier-protein] reductase (NADH) (n-C16:0) | H+ + NADH + Trans-Hexadec-2-enoyl-[acyl-carrier protein] => NAD+ + Palmitoyl-ACP (n-C16:0ACP) | cytosol | 1.3.1.9 | WP_045442031.1 or WP_045447251.1 | -
3-oxoacyl-[acyl-carrier-protein] synthase (n-C18:0) | H+ + Malonyl-[acyl-carrier protein] + Palmitoyl-ACP (n-C16:0ACP) => 3-Oxooctadecanoyl-[acyl-carrier protein] + Acyl carrier protein + CO2 | cytosol | 2.3.1.41 | WP_045442033.1 or WP_045442778.1 or WP_045444328.1 or WP_045449821.1 | -
3-oxoacyl-[acyl-carrier-protein] reductase (n-C18:0) | 3-Oxooctadecanoyl-[acyl-carrier protein] + H+ + NADPH <=> (R)-3-Hydroxyoctadecanoyl-[acyl-carrier protein] + NADP+ | cytosol | 1.1.1.100 | WP_045441575.1 or WP_045443187.1 or WP_045444332.1 or WP_045445652.1 or WP_045446902.1 or WP_045448283.1 | -
3-hydroxyacyl-[acyl-carrier-protein] dehydratase (n-C18:0) | (R)-3-Hydroxyoctadecanoyl-[acyl-carrier protein] => H2O + Trans-octadec-2-enoyl-[acyl-carrier protein] | cytosol | 4.2.1.61 | WP_045442035.1 or WP_045443952.1 | -
Enoyl-[acyl-carrier-protein] reductase (NADH) (n-C18:0) | H+ + NADH + Trans-octadec-2-enoyl-[acyl-carrier protein] => NAD+ + Octadecanoyl-ACP (n-C18:0ACP) | cytosol | 1.3.1.9 | WP_045442031.1 or WP_045447251.1 | -
Enoyl-[acyl-carrier-protein] reductase (NADPH) (n-C18:0) | H+ + NADPH + Trans-octadec-2-enoyl-[acyl-carrier protein] => NADP+ + Octadecanoyl-ACP (n-C18:0ACP) | cytosol | 1.3.1.10 | WP_045442031.1 | -
Acyl-[acyl-carrier-protein] synthetase (n-C14:0) | Acyl carrier protein + ATP + Tetradecanoate (n-C14:0) => AMP + Myristoyl-ACP (n-C14:0ACP) + Diphosphate | cytosol | 6.2.1.20 | WP_052379505.1 | -
Acyl-[acyl-carrier-protein] synthetase  (n-C14:1) | Acyl carrier protein + ATP + Tetradecenoate (n-C14:1) => AMP + Diphosphate + Cis-tetradec-7-enoyl-[acyl-carrier protein] (n-C14:1) | cytosol | 6.2.1.20 | WP_052379505.1 | -
3-oxoacyl-[acyl-carrier-protein] synthase (n-C16:1) | H+ + Malonyl-[acyl-carrier protein] + Cis-tetradec-7-enoyl-[acyl-carrier protein] (n-C14:1) => 3-oxo-cis-palm-9-eoyl-[acyl-carrier protein] + Acyl carrier protein + CO2 | cytosol | 2.3.1.41 | WP_045442033.1 or WP_045442778.1 or WP_045444328.1 or WP_045449821.1 | -
3-oxoacyl-[acyl-carrier-protein] reductase (n-C16:1) | 3-oxo-cis-palm-9-eoyl-[acyl-carrier protein] + H+ + NADPH => (R)-3-hydroxy-cis-palm-9-eoyl-[acyl-carrier protein] + NADP+ | cytosol | 1.1.1.100 | WP_045441575.1 or WP_045443187.1 or WP_045444332.1 or WP_045445652.1 or WP_045446902.1 or WP_045448283.1 | -
3-hydroxyacyl-[acyl-carrier-protein] dehydratase (n-C16:1) | (R)-3-hydroxy-cis-palm-9-eoyl-[acyl-carrier protein] => H2O + Trans-3-cis-9-palmitoleoyl-[acyl-carrier protein] | cytosol | 4.2.1.61 | WP_045442035.1 or WP_045443952.1 | -
Enoyl-[acyl-carrier-protein] reductase (NADH) (n-C16:1) | H+ + NADH + Trans-3-cis-9-palmitoleoyl-[acyl-carrier protein] => Cis-hexadec-9-enoyl-[acyl-carrier protein] (n-C16:1) + NAD+ | cytosol | 1.3.1.9 | WP_045442031.1 or WP_045447251.1 | -
3-oxoacyl-[acyl-carrier-protein] synthase (n-C18:1) | H+ + Cis-hexadec-9-enoyl-[acyl-carrier protein] (n-C16:1) + Malonyl-[acyl-carrier protein] => 3-oxo-cis-vacc-11-enoyl-[acyl-carrier protein] + Acyl carrier protein + CO2 | cytosol | 2.3.1.179 | WP_045442033.1 or WP_045442778.1 or WP_045444328.1 or WP_045449821.1 | -
3-oxoacyl-[acyl-carrier-protein] reductase (n-C18:1) | 3-oxo-cis-vacc-11-enoyl-[acyl-carrier protein] + H+ + NADPH => (R)-3-hydroxy-cis-vacc-11-enoyl-[acyl-carrier protein] + NADP+ | cytosol | 1.1.1.100 | WP_045441575.1 or WP_045443187.1 or WP_045444332.1 or WP_045445652.1 or WP_045446902.1 or WP_045448283.1 | -
3-hydroxyacyl-[acyl-carrier-protein] dehydratase (n-C18:1) | (R)-3-hydroxy-cis-vacc-11-enoyl-[acyl-carrier protein] => H2O + Trans-3-cis-11-vacceoyl-[acyl-carrier protein] | cytosol | 4.2.1.61 | WP_045442035.1 or WP_045443952.1 | -
Enoyl-[acyl-carrier-protein] reductase (NADH) (n-C18:1) | H+ + NADH + Trans-3-cis-11-vacceoyl-[acyl-carrier protein] => NAD+ + Cis-octadec-11-enoyl-[acyl-carrier protein] (n-C18:1) | cytosol | 1.3.1.9 | WP_045442031.1 or WP_045447251.1 | -
Enoyl-[acyl-carrier-protein] reductase (NADPH) (n-C18:1) | H+ + NADPH + Trans-3-cis-11-vacceoyl-[acyl-carrier protein] => NADP+ + Cis-octadec-11-enoyl-[acyl-carrier protein] (n-C18:1) | cytosol | 1.3.1.10 | WP_045442031.1 | -
Acyl-[acyl-carrier-protein] synthetase  (n-C16:0) | Acyl carrier protein + ATP + Hexadecanoate (n-C16:0) => AMP + Palmitoyl-ACP (n-C16:0ACP) + Diphosphate | cytosol | 6.2.1.20 | WP_052379505.1 | -
Acyl-[acyl-carrier-protein] synthetase  (n-C16:1) | Acyl carrier protein + ATP + Hexadecenoate (n-C16:1) => AMP + Cis-hexadec-9-enoyl-[acyl-carrier protein] (n-C16:1) + Diphosphate | cytosol | - | WP_052379505.1 | -
Acyl-[acyl-carrier-protein] synthetase  (n-C18:1) | Acyl carrier protein + ATP + Octadecenoate (n-C18:1) => AMP + Cis-octadec-11-enoyl-[acyl-carrier protein] (n-C18:1) + Diphosphate | cytosol | - | WP_052379505.1 | -
Acyl-[acyl-carrier-protein] synthetase  (n-C18:0) | Acyl carrier protein + ATP + Octadecanoate (n-C18:0) => AMP + Octadecanoyl-ACP (n-C18:0ACP) + Diphosphate | cytosol | 6.2.1.20 | WP_052379505.1 | -
Acyl-[acyl-carrier-protein] synthetase  (n-C12:0) | Acyl carrier protein + ATP + Dodecanoate (n-C12:0) => AMP + Dodecanoyl-ACP (n-C12:0ACP) + Diphosphate | cytosol | 6.2.1. | WP_052379505.1 | -
Acyl-[acyl-carrier-protein] synthetase  (n-C10:0) | Acyl carrier protein + ATP + Decanoate (n-C10:0) => AMP + Decanoyl-ACP (n-C10:0ACP) + Diphosphate | cytosol | 6.2.1.20 | WP_052379505.1 | -
Acyl-[acyl-carrier-protein] synthetase  (n-C8:0) | Acyl carrier protein + ATP + Octanoate (n-C8:0) => AMP + Octanoyl-ACP (n-C8:0ACP) + Diphosphate | cytosol | 6.2.1. | WP_052379505.1 | -
Enoyl-[acyl-carrier-protein] reductase (NADPH) (n-C16:1) | H+ + NADPH + Trans-3-cis-9-palmitoleoyl-[acyl-carrier protein] => Cis-hexadec-9-enoyl-[acyl-carrier protein] (n-C16:1) + NADP+ | cytosol | 1.3.1.10 | WP_045442031.1 | -
Enoyl-[acyl-carrier-protein] reductase (NADPH) (n-C16:0) | H+ + NADPH + Trans-Hexadec-2-enoyl-[acyl-carrier protein] => NADP+ + Palmitoyl-ACP (n-C16:0ACP) | cytosol | 1.3.1.10 | WP_045442031.1 | -
Enoyl-[acyl-carrier-protein] reductase (NADPH) (n-C14:0) | H+ + NADPH + Trans-Tetradec-2-enoyl-[acyl-carrier protein] => Myristoyl-ACP (n-C14:0ACP) + NADP+ | cytosol | 2.3.1.86 | WP_045442031.1 | -
Enoyl-[acyl-carrier-protein] reductase (NADPH) (n-C12:0) | H+ + NADPH + Trans-Dodec-2-enoyl-[acyl-carrier protein] => Dodecanoyl-ACP (n-C12:0ACP) + NADP+ | cytosol | 2.3.1.86 | WP_045442031.1 | -
Enoyl-[acyl-carrier-protein] reductase (NADPH) (n-C10:0) | H+ + NADPH + Trans-Dec-2-enoyl-[acyl-carrier protein] => Decanoyl-ACP (n-C10:0ACP) + NADP+ | cytosol | 2.3.1.86 | WP_045442031.1 | -
Trans-2-decenoyl-ACP isomerase | Trans-Dec-2-enoyl-[acyl-carrier protein] <=> Cis-dec-3-enoyl-[acyl-carrier protein] (n-C10:1) | cytosol | - | WP_045442035.1 or WP_045443952.1 | -
3-oxoacyl-[acyl-carrier-protein] synthase (n-C12:1) | Cis-dec-3-enoyl-[acyl-carrier protein] (n-C10:1) + H+ + Malonyl-[acyl-carrier protein] => 3-oxo-cis-dodec-5-enoyl-[acyl-carrier protein] + Acyl carrier protein + CO2 | cytosol | 2.3.1.41 | WP_045442033.1 or WP_045442778.1 or WP_045444328.1 or WP_045449821.1 | -
3-oxoacyl-[acyl-carrier-protein] reductase (n-C12:1) | 3-oxo-cis-dodec-5-enoyl-[acyl-carrier protein] + H+ + NADPH => (R)-3-hydroxy-cis-dodec-5-enoyl-[acyl-carrier protein] + NADP+ | cytosol | 1.1.1.100 | WP_045441575.1 or WP_045443187.1 or WP_045444332.1 or WP_045445652.1 or WP_045446902.1 or WP_045448283.1 | -
3-hydroxyacyl-[acyl-carrier-protein] dehydratase (n-C12:1) | (R)-3-hydroxy-cis-dodec-5-enoyl-[acyl-carrier protein] => H2O + Trans-3-cis-5-dodecenoyl-[acyl-carrier protein] | cytosol | 4.2.1.61 | WP_045442035.1 or WP_045443952.1 | -
Enoyl-[acyl-carrier-protein] reductase (NADH) (n-C12:1) | H+ + NADH + Trans-3-cis-5-dodecenoyl-[acyl-carrier protein] => Cis-dodec-5-enoyl-[acyl-carrier protein] (n-C12:1) + NAD+ | cytosol | 1.3.1.9 | WP_045442031.1 or WP_045447251.1 | -
3-oxoacyl-[acyl-carrier-protein] synthase (n-C14:1) | Cis-dodec-5-enoyl-[acyl-carrier protein] (n-C12:1) + H+ + Malonyl-[acyl-carrier protein] => 3-oxo-cis-myristol-7-eoyl-[acyl-carrier protein] + Acyl carrier protein + CO2 | cytosol | 2.3.1.41 | WP_045442033.1 or WP_045442778.1 or WP_045444328.1 or WP_045449821.1 | -
3-oxoacyl-[acyl-carrier-protein] reductase (n-C14:1) | 3-oxo-cis-myristol-7-eoyl-[acyl-carrier protein] + H+ + NADPH => (R)-3-hydroxy-cis-myristol-7-eoyl-[acyl-carrier protein] + NADP+ | cytosol | 1.1.1.100 | WP_045441575.1 or WP_045443187.1 or WP_045444332.1 or WP_045445652.1 or WP_045446902.1 or WP_045448283.1 | -
3-hydroxyacyl-[acyl-carrier-protein] dehydratase (n-C14:1) | (R)-3-hydroxy-cis-myristol-7-eoyl-[acyl-carrier protein] => H2O + Trans-3-cis-7-myristoleoyl-[acyl-carrier protein] | cytosol | 4.2.1.61 | WP_045442035.1 or WP_045443952.1 | -
Enoyl-[acyl-carrier-protein] reductase (NADH) (n-C14:1) | H+ + NADH + Trans-3-cis-7-myristoleoyl-[acyl-carrier protein] => NAD+ + Cis-tetradec-7-enoyl-[acyl-carrier protein] (n-C14:1) | cytosol | 1.3.1.9 | WP_045442031.1 or WP_045447251.1 | -
Enoyl-[acyl-carrier-protein] reductase (NADPH) (n-C14:1) | H+ + NADPH + Trans-3-cis-7-myristoleoyl-[acyl-carrier protein] => NADP+ + Cis-tetradec-7-enoyl-[acyl-carrier protein] (n-C14:1) | cytosol | 1.3.1.10 | WP_045442031.1 | -
Enoyl-[acyl-carrier-protein] reductase (NADPH) (n-C12:1) | H+ + NADPH + Trans-3-cis-5-dodecenoyl-[acyl-carrier protein] => Cis-dodec-5-enoyl-[acyl-carrier protein] (n-C12:1) + NADP+ | cytosol | 1.3.1.10 | WP_045442031.1 | -
Enoyl-[acyl-carrier-protein] reductase (NADPH) (n-C8:0) | H+ + NADPH + Trans-Oct-2-enoyl-[acyl-carrier protein] => NADP+ + Octanoyl-ACP (n-C8:0ACP) | cytosol | 2.3.1.86 | WP_045442031.1 | -
Enoyl-[acyl-carrier-protein] reductase (NADPH) (n-C6:0) | H+ + NADPH + Trans-Hex-2-enoyl-[acyl-carrier protein] => Hexanoyl-ACP (n-C6:0ACP) + NADP+ | cytosol | 2.3.1.86 | WP_045442031.1 | -
Enoyl-[acyl-carrier-protein] reductase (NADPH) (n-C4:0) | But-2-enoyl-[acyl-carrier protein] + H+ + NADPH => Butyryl-ACP (n-C4:0ACP) + NADP+ | cytosol | 2.3.1.86 | WP_045442031.1 | -
D-alanine-D-alanine ligase (reversible) | 2 D-Alanine + ATP <=> ADP + D-Alanyl-D-alanine + H+ + Phosphate | cytosol | 6.3.2.4 | WP_045444836.1 | -
UDP-N-acetylmuramoyl-L-alanyl-D-glutamyl-meso-2,6-diaminopimeloyl-D-alanyl-D-alanine synthetase | D-Alanyl-D-alanine + ATP + UDP-N-acetylmuramoyl-L-alanyl-D-gamma-glutamyl-meso-2,6-diaminopimelate => ADP + H+ + Phosphate + UDP-N-acetylmuramoyl-L-alanyl-D-glutamyl-meso-2,6-diaminopimeloyl-D-alanyl-D-alanine | cytosol | 6.3.2.10 | WP_052379264.1 | -
Phospho-N-acetylmuramoyl-pentapeptide-transferase (meso-2,6-diaminopimelate) | Undecaprenyl phosphate + UDP-N-acetylmuramoyl-L-alanyl-D-glutamyl-meso-2,6-diaminopimeloyl-D-alanyl-D-alanine => Undecaprenyl-diphospho-N-acetylmuramoyl-L-alanyl-D-glutamyl-meso-2,6-diaminopimeloyl-D-alanyl-D-alanine + UMP | cytosol | 2.7.8.13 | WP_045444848.1 | -
UDP-N-acetylglucosamine-N-acetylmuramyl-(pentapeptide)pyrophosphoryl-undecaprenol N-acetylglucosamine transferase | UDP-N-acetyl-D-glucosamine + Undecaprenyl-diphospho-N-acetylmuramoyl-L-alanyl-D-glutamyl-meso-2,6-diaminopimeloyl-D-alanyl-D-alanine => H+ + Undecaprenyl-diphospho-N-acetylmuramoyl-(N-acetylglucosamine)-L-ala-D-glu-meso-2,6-diaminopimeloyl-D-ala-D-ala + UDP | cytosol | 2.4.1.227 | WP_081875446.1 | -
Fatty-acid-CoA ligase (decanoate transport via vectoral Co-A coupling) | ATP [cytosol] + CoA [cytosol] + Decanoate (n-C10:0) [periplasm] + H+ [periplasm] => AMP [cytosol] + Decanoyl-CoA (n-C10:0CoA) [cytosol] + H+ [cytosol] + Diphosphate [cytosol] | several | - | WP_045442467.1 or WP_045443488.1 or WP_045445555.1 or WP_045446666.1 or WP_045448415.1 or WP_052379505.1 | -
Fatty-acid-CoA thioesterase (decanoate) | Decanoyl-CoA (n-C10:0CoA) + H2O => CoA + Decanoate (n-C10:0) + H+ | cytosol | 3.1.2.2 | WP_045442909.1 | -
Fatty-acid-CoA ligase (dodecanoate transport via vectoral Co-A coupling) | ATP [cytosol] + CoA [cytosol] + Dodecanoate (n-C12:0) [periplasm] + H+ [periplasm] => AMP [cytosol] + Dodecanoyl-CoA (n-C12:0CoA) [cytosol] + H+ [cytosol] + Diphosphate [cytosol] | several | - | WP_045442467.1 or WP_045443488.1 or WP_045445555.1 or WP_045446666.1 or WP_045448415.1 or WP_052379505.1 | -
Fatty-acid-CoA thioesterase (dodecanoate) | Dodecanoyl-CoA (n-C12:0CoA) + H2O => CoA + Dodecanoate (n-C12:0) + H+ | cytosol | 3.1.2.2 | WP_045442909.1 | -
Fatty-acid-CoA ligase (tetradecanoate transport via vectoral Co-A coupling) | ATP [cytosol] + CoA [cytosol] + H+ [periplasm] + Tetradecanoate (n-C14:0) [periplasm] => AMP [cytosol] + H+ [cytosol] + Diphosphate [cytosol] + Tetradecanoyl-CoA (n-C14:0CoA) [cytosol] | several | - | WP_045442467.1 or WP_045443488.1 or WP_045445555.1 or WP_045446666.1 or WP_045448415.1 or WP_052379505.1 | -
Fatty-acid-CoA thioesterase (tetradecanoate) | H2O + Tetradecanoyl-CoA (n-C14:0CoA) => CoA + H+ + Tetradecanoate (n-C14:0) | cytosol | 3.1.2.2 | WP_045442909.1 | -
Fatty-acid-CoA ligase (tetradecenoate transport via vectoral Co-A coupling) | ATP [cytosol] + CoA [cytosol] + H+ [periplasm] + Tetradecenoate (n-C14:1) [periplasm] => AMP [cytosol] + H+ [cytosol] + Diphosphate [cytosol] + Tetradecenoyl-CoA (n-C14:1CoA) [cytosol] | several | - | WP_045442467.1 or WP_045443488.1 or WP_045445555.1 or WP_045446666.1 or WP_045448415.1 or WP_052379505.1 | -
Fatty-acid-CoA thioesterase (tetradecenoate) | H2O + Tetradecenoyl-CoA (n-C14:1CoA) => CoA + H+ + Tetradecenoate (n-C14:1) | cytosol | - | WP_045442909.1 | -
Fatty-acid-CoA ligase (hexadecanoate transport via vectoral Co-A coupling) | ATP [cytosol] + CoA [cytosol] + H+ [periplasm] + Hexadecanoate (n-C16:0) [periplasm] => AMP [cytosol] + H+ [cytosol] + Palmitoyl-CoA (n-C16:0CoA) [cytosol] + Diphosphate [cytosol] | several | - | WP_045442467.1 or WP_045443488.1 or WP_045445555.1 or WP_045446666.1 or WP_045448415.1 or WP_052379505.1 | -
Fatty-acid-CoA thioesterase (hexadecanoate) | H2O + Palmitoyl-CoA (n-C16:0CoA) => CoA + H+ + Hexadecanoate (n-C16:0) | cytosol | 3.1.2.22 | WP_045442909.1 | -
Fatty-acid-CoA ligase (hexadecenoate transport via vectoral Co-A coupling) | ATP [cytosol] + CoA [cytosol] + H+ [periplasm] + Hexadecenoate (n-C16:1) [periplasm] => AMP [cytosol] + H+ [cytosol] + Hexadecenoyl-CoA (n-C16:1CoA) [cytosol] + Diphosphate [cytosol] | several | - | WP_045442467.1 or WP_045443488.1 or WP_045445555.1 or WP_045446666.1 or WP_045448415.1 or WP_052379505.1 | -
Fatty-acid-CoA thioesterase (hexadecenoate) | H2O + Hexadecenoyl-CoA (n-C16:1CoA) => CoA + H+ + Hexadecenoate (n-C16:1) | cytosol | - | WP_045442909.1 | -
Fatty-acid-CoA ligase (octadecanoate transport via vectoral Co-A coupling) | ATP [cytosol] + CoA [cytosol] + H+ [periplasm] + Octadecanoate (n-C18:0) [periplasm] => AMP [cytosol] + H+ [cytosol] + Diphosphate [cytosol] + Stearoyl-CoA (n-C18:0CoA) [cytosol] | several | - | WP_045442467.1 or WP_045443488.1 or WP_045445555.1 or WP_045446666.1 or WP_045448415.1 or WP_052379505.1 | -
Fatty-acid-CoA thioesterase (octadecanoate) | H2O + Stearoyl-CoA (n-C18:0CoA) => CoA + H+ + Octadecanoate (n-C18:0) | cytosol | 3.1.2.2 | WP_045442909.1 | -
Fatty-acid-CoA ligase (octadecenoate transport via vectoral Co-A coupling) | ATP [cytosol] + CoA [cytosol] + H+ [periplasm] + Octadecenoate (n-C18:1) [periplasm] => AMP [cytosol] + H+ [cytosol] + Octadecenoyl-CoA (n-C18:1CoA) [cytosol] + Diphosphate [cytosol] | several | - | WP_045442467.1 or WP_045443488.1 or WP_045445555.1 or WP_045446666.1 or WP_045448415.1 or WP_052379505.1 | -
Fatty-acid-CoA thioesterase (octadecenoate) | H2O + Octadecenoyl-CoA (n-C18:1CoA) => CoA + H+ + Octadecenoate (n-C18:1) | cytosol | - | WP_045442909.1 | -
Fatty-acid-CoA ligase (hexanoate transport via vectoral Co-A coupling) | ATP [cytosol] + CoA [cytosol] + H+ [periplasm] + Hexanoate (n-C6:0) [periplasm] => AMP [cytosol] + H+ [cytosol] + Hexanoyl-CoA (n-C6:0CoA) [cytosol] + Diphosphate [cytosol] | several | - | WP_045442467.1 or WP_045443488.1 or WP_045445555.1 or WP_045446666.1 or WP_045448415.1 or WP_052379505.1 | -
Fatty-acid-CoA thioesterase (hexanoate) | H2O + Hexanoyl-CoA (n-C6:0CoA) => CoA + H+ + Hexanoate (n-C6:0) | cytosol | - | WP_045442909.1 | -
Fatty-acid-CoA ligase (octanoate transport via vectoral Co-A coupling) | ATP [cytosol] + CoA [cytosol] + H+ [periplasm] + Octanoate (n-C8:0) [periplasm] => AMP [cytosol] + H+ [cytosol] + Octanoyl-CoA (n-C8:0CoA) [cytosol] + Diphosphate [cytosol] | several | - | WP_045442467.1 or WP_045443488.1 or WP_045445555.1 or WP_045446666.1 or WP_045448415.1 or WP_052379505.1 | -
Fatty-acid-CoA thioesterase (octanoate) | H2O + Octanoyl-CoA (n-C8:0CoA) => CoA + H+ + Octanoate (n-C8:0) | cytosol | - | WP_045442909.1 | -
Glucosamine-1-phosphate N-acetyltransferase | Acetyl-CoA + D-Glucosamine 1-phosphate => N-Acetyl-D-glucosamine 1-phosphate + CoA + H+ | cytosol | 2.3.1.157 | WP_045442504.1 | -
UDP-N-acetylglucosamine diphosphorylase | N-Acetyl-D-glucosamine 1-phosphate + H+ + UTP => Diphosphate + UDP-N-acetyl-D-glucosamine | cytosol | 2.7.7.23 | WP_045442504.1 | -
UDP-N-acetylglucosamine 1-carboxyvinyltransferase | Phosphoenolpyruvate + UDP-N-acetyl-D-glucosamine => Phosphate + UDP-N-acetyl-3-O-(1-carboxyvinyl)-D-glucosamine | cytosol | 2.5.1.7 | WP_045449199.1 | -
UDP-N-acetylenolpyruvoylglucosamine reductase | H+ + NADPH + UDP-N-acetyl-3-O-(1-carboxyvinyl)-D-glucosamine => NADP+ + UDP-N-acetylmuramate | cytosol | 1.3.1.98 | WP_045444974.1 | -
UDP-N-acetylmuramoyl-L-alanine synthetase | L-Alanine + ATP + UDP-N-acetylmuramate => ADP + H+ + Phosphate + UDP-N-acetylmuramoyl-L-alanine | cytosol | 6.3.2.8 | WP_045444839.1 | -
UDP-N-acetylmuramoyl-L-alanyl-D-glutamate synthetase | ATP + D-Glutamate + UDP-N-acetylmuramoyl-L-alanine => ADP + H+ + Phosphate + UDP-N-acetylmuramoyl-L-alanyl-D-glutamate | cytosol | 6.3.2.9 | WP_045444845.1 | -
UDP-N-acetylmuramoyl-L-alanyl-D-glutamyl-meso-2,6-diaminopimelate synthetase | Meso-2,6-Diaminoheptanedioate + ATP + UDP-N-acetylmuramoyl-L-alanyl-D-glutamate => ADP + H+ + Phosphate + UDP-N-acetylmuramoyl-L-alanyl-D-gamma-glutamyl-meso-2,6-diaminopimelate | cytosol | 6.3.2.13 | WP_045444982.1 | -
UTP-glucose-1-phosphate uridylyltransferase (irreversible) | D-Glucose 1-phosphate + H+ + UTP => Diphosphate + UDPglucose | cytosol | 2.7.7.9 | WP_045447301.1 | -
UDPglucose 6-dehydrogenase | H2O + 2 NAD+ + UDPglucose => 3 H+ + 2 NADH + UDP-D-glucuronate | cytosol | 1.1.1.22 | WP_045447304.1 | -
Glutamine-fructose-6-phosphate transaminase | D-Fructose 6-phosphate + L-Glutamine => D-Glucosamine 6-phosphate + L-Glutamate | cytosol | 2.6.1.16 | WP_045442501.1 | -
Phosphoglucosamine mutase | D-Glucosamine 1-phosphate <=> D-Glucosamine 6-phosphate | cytosol | 5.4.2.10 | WP_045449277.1 | -
Glutamate racemase | D-Glutamate <=> L-Glutamate | cytosol | 5.1.1.3 | WP_045446084.1 | -
Murein D,D-carboxypeptidase (murein5px4p) (periplasm) | H2O + Two disacharide linked murein units, pentapeptide crosslinked tetrapeptide (A2pm->D-ala) (middle of chain) => D-Alanine + Two disacharide linked murein units, tetrapeptide corsslinked tetrapeptide (A2pm->D-ala) (middle of chain) | extracellular space | 3.4.16.4 | WP_081875650.1 | -
Murein D,D-carboxypeptidase (murein5px4px4p) (periplasm) | H2O + Three disacharide linked murein units (pentapeptide crosslinked tetrapeptide (A2pm->D-ala) tetrapeptide corsslinked tetrapeptide (A2pm->D-ala)) (middle of chain) => D-Alanine + Three disacharide linked murein units (tetrapeptide crosslinked tetrapeptide (A2pm->D-ala) & tetrapeptide corsslinked tetrapeptide (A2pm->D-ala)) (middle of chain) | extracellular space | 3.4.16.4 | WP_081875650.1 | -
Murein D,D-carboxypeptidase (murein5p5p) (periplasm) | H2O + Two linked disacharide pentapeptide murein units (uncrosslinked, middle of chain) => D-Alanine + Two linked disacharide pentapeptide and tetrapeptide murein units (uncrosslinked, middle of chain) | extracellular space | 3.4.16.4 | WP_081875650.1 | -
Murein D,D-carboxypeptidase (murein5p4p) (periplasm) | H2O + Two linked disacharide pentapeptide and tetrapeptide murein units (uncrosslinked, middle of chain) => D-Alanine + Two linked disacharide tetrapeptide murein units (uncrosslinked, middle of chain) | extracellular space | 3.4.16.4 | WP_081875650.1 | -
Murein D,D-carboxypeptidase (murein5p3p) (periplasm) | H2O + Two linked disacharide pentapeptide and tripeptide murein units (uncrosslinked, middle of chain) => D-Alanine + Two linked disacharide tetrapeptide and tripeptide murein units (uncrosslinked, middle of chain) | extracellular space | 3.4.16.4 | WP_081875650.1 | -
Myo-inositol 1-phosphatase | H2O + 1D-myo-Inositol 1-phosphate => Myo-Inositol + Phosphate | cytosol | 3.1.3.25 | WP_045445212.1 or WP_045449328.1 | -
Phospholipase A (phosphatidylglycerol) | H2O + 0.02 Phosphatidylglycerol (Ecoli) => H+ + 0.36 Hexadecanoate (n-C16:0) + 0.07 Hexadecenoate (n-C16:1) + 0.5 Octadecenoate (n-C18:1) + 0.02 Tetradecanoate (n-C14:0) + 0.05 Tetradecenoate (n-C14:1) + 0.02 Acyl-glycerophosphoglycerol (E.coli) | cytosol | - | - | -
Lysophospholipase L (acyl-glycerophosphoglycerol) | H2O + 0.02 Acyl-glycerophosphoglycerol (E.coli) => Glycerophosphoglycerol + H+ + 0.36 Hexadecanoate (n-C16:0) + 0.07 Hexadecenoate (n-C16:1) + 0.5 Octadecenoate (n-C18:1) + 0.02 Tetradecanoate (n-C14:0) + 0.05 Tetradecenoate (n-C14:1) | cytosol | - | WP_052379409.1 | -
Undecaprenyl-diphosphatase | H2O + Undecaprenyl diphosphate => H+ + Phosphate + Undecaprenyl phosphate | cytosol | - | WP_045446315.1 | -
GDP-mannose phyrophosphatase | GDP-D-mannose + H2O => GMP + 2 H+ + D-Mannose 1-phosphate | cytosol | 3.6.1.21 | - | -
Mannose-1-phosphate guanylyltransferase (GDP) | GDP + H+ + D-Mannose 1-phosphate => GDP-D-mannose + Phosphate | cytosol | 2.7.7.22 | WP_045447295.1 or WP_045448745.1 | -

Genes: WP_045442035.1, WP_045443952.1, WP_045441575.1, WP_045443187.1, WP_045444332.1, WP_045445652.1, WP_045446902.1, WP_045448283.1, WP_045442033.1, WP_045442778.1, WP_045444328.1, WP_045449821.1, WP_052379505.1, WP_045444836.1, WP_045442031.1, WP_045447251.1, WP_045442909.1, WP_045442467.1, WP_045443488.1, WP_045445555.1, WP_045446666.1, WP_045448415.1, WP_045442504.1, WP_045447301.1, WP_045442501.1, WP_045446084.1, WP_052379409.1, WP_045447295.1, WP_045448745.1, WP_081875650.1, WP_045445212.1, WP_045449328.1, WP_045444848.1, WP_045449277.1, WP_045444982.1, WP_045449199.1, WP_081875446.1, WP_045444845.1, WP_045444839.1, WP_045444974.1, WP_045446315.1, WP_045447304.1, WP_052379264.1